Type II secretion/Type IV pili in Saccharobesus litoralis CCB-QB4

Genome GCF_003063625.1 (Gammaproteobacteria); 21 of 27 orthologous groups present.

- FimT, Type IV pilus assembly protein FimT or FimU (COG4970): C2869_RS19925 (WP_159084251.1, 176 aa), C2869_RS19950 (WP_159084254.1, 186 aa)
- GspC, Type II secretion system/type IV pili GspC/PulC/PilP protein, contains PDZ domain (COG3031): C2869_RS20845 (WP_108604744.1, 313 aa)
- GspD, Type II/type III secretion systems/type IV pilus secretin GspD/PulD/PilQ/YscC/InvG/EscC/HrcC,GspD/ SctC family (COG1450): C2869_RS20840 (WP_228710845.1, 672 aa), C2869_RS21515 (WP_228710723.1, 576 aa)
- GspE, Type II secretion system/type IV pilus assembly ATPase GspE/PulE/PilB (COG2804): C2869_RS20340 (WP_108604654.1, 747 aa), C2869_RS20835 (WP_228710717.1, 562 aa), C2869_RS20970 (WP_108604766.1, 566 aa), C2869_RS21500 (WP_108604869.1, 584 aa)
- GspF, Type II secretion system/type IV pilus membrane platform protein GspF/PulF/PilC (COG1459): C2869_RS20830 (WP_108604742.1, 405 aa), C2869_RS21030 (WP_108604778.1, 412 aa), C2869_RS21495 (WP_108604868.1, 410 aa)
- GspL, Type II secretion system/type IV pilus alignment protein GspL/PulL/PilM (COG4972): C2869_RS08625 (WP_108602551.1, 359 aa), C2869_RS21535 (WP_108604875.1, 318 aa)
- GspM, Type II secretion system/type IV pilus alignment protein GspM/PulM/PilN (COG3166): C2869_RS08630 (WP_108602552.1, 195 aa), C2869_RS21530 (WP_108604874.1, 213 aa)
- GspN, Type II secretion system protein GspN/PulN (COG6001): C2869_RS20790 (WP_108604734.1, 255 aa)
- GspO, Type II secretion system/type IV prepilin peptidase GspO/PulO/PilD (COG1989): C2869_RS21035 (WP_108604779.1, 296 aa)
- GspO, Type II secretion system/type IV prepilin peptidase GspO/PulO/PilD (COG2165): C2869_RS20815 (WP_159084263.1, 123 aa), C2869_RS20820 (WP_108604740.1, 199 aa), C2869_RS20825 (WP_108604741.1, 145 aa), C2869_RS21465 (WP_108604862.1, 273 aa), C2869_RS21470 (WP_108604863.1, 189 aa), C2869_RS21475 (WP_159084271.1, 182 aa), C2869_RS21480 (WP_108604865.1, 186 aa)
- ComE, Type II secretion system/DNA uptake membrane channel ComE/HofQ (COG4796): C2869_RS08645 (WP_108602555.1, 679 aa)
- PulJ, Type II secretion system protein PulJ/XcpW (COG4795): C2869_RS20810 (WP_199915604.1, 205 aa)
- PilO, Type II secretion system/type IV pilus alignment protein PilO (COG3167): C2869_RS08635 (WP_108602553.1, 212 aa), C2869_RS21525 (WP_108604873.1, 216 aa)
- FimV, Type IV pilus assembly protein FimV (COG3170): C2869_RS22680 (WP_199915569.1, 1641 aa)
- PilE, Type IV pilus minor pilin/pseudopilin PilE (COG4968): C2869_RS19930 (WP_159084252.1, 151 aa)
- PilF, Type IV pilus assembly pilotin PilF, contains TPR repeats (COG3063): C2869_RS01405 (WP_108601259.1, 394 aa), C2869_RS07020 (WP_108602272.1, 1076 aa), C2869_RS12345 (WP_108603223.1, 1131 aa), C2869_RS16950 (WP_159084208.1, 689 aa), C2869_RS17870 (WP_228710699.1, 747 aa), C2869_RS18165 (WP_108604282.1, 261 aa)
- PilJ, PilJ domain of type IV pilus chemoreceptor PilJ (COG6004): C2869_RS09775 (WP_108602759.1, 284 aa), C2869_RS10360 (WP_108602862.1, 737 aa)
- PilT, Type IV pilus retraction ATPase PilT/PilU (COG2805): C2869_RS14030 (WP_108603535.1, 347 aa)
- PilV, Type IV pilus minor pilin/pseudopilin PilV (COG4967): C2869_RS19945 (WP_108604587.1, 176 aa), C2869_RS19980 (WP_108604593.1, 207 aa)
- PilW, Type IV pilus minor pilin/pseudopilin PilW (COG4966): C2869_RS19940 (WP_108604586.1, 363 aa), C2869_RS19975 (WP_108604592.1, 334 aa)
- PilY1, Type IV pilus tip-associated adhesin PilY1 (COG3419): C2869_RS19965 (WP_108604590.1, 1224 aa)
Not found in this genome: EpsS (COG6003), GspS (COG6002), PilA (COG4969), PilX (COG4726), PilX2 (COG6006), PilY2 (COG6005)
